# Duloxetine SNRI - Dopamine Norepinephrine Inhibition Action Pathway (SMP0126450)

Organism: Homo sapiens
Category: Drug Action

## Reactions among these elements
1. Adenosine triphosphate => cAMP + Pyrophosphate; catalysed by Adenylate cyclase type 2 (ADCY2), Guanine nucleotide-binding protein alpha (GNAS), Adenylate cyclase bound to G(s) subunit alpha (ADCY2, GNAS), Adenylyl cyclase complex (ADCY1, ADCY2, ADCY3, ADCY5, ADCY6, ADCY7, ADCY8, ADCY9, ADCY4)
2. Adenosine triphosphate => cAMP; catalysed by Guanine nucleotide-binding protein alpha (GNAS), Adenylate cyclase type 2 (ADCY2)
3. L-Tyrosine => L-Dopa; catalysed by Tyrosine 3-monooxygenase (TH)
4. L-Dopa => Dopamine + Carbon dioxide; catalysed by Aromatic-L-amino-acid decarboxylase (DDC)
5. Dopamine + Ascorbic acid + Oxygen => Norepinephrine + Dehydroascorbic acid + Water; catalysed by Dopamine beta-hydroxylase (DBH)

## Proteins
cAMP-dependent protein kinase type II-beta regulatory subunit (PRKAR2B, P31323); D(1A) dopamine receptor (DRD1, P21728); Adenylate cyclase type 2 (ADCY2, Q08462); cAMP-dependent protein kinase catalytic subunit alpha (PRKACA, P17612); cAMP-dependent protein kinase catalytic subunit beta (PRKACB, P22694); cAMP-dependent protein kinase type I-alpha regulatory subunit (PRKAR1A, P10644); cAMP-dependent protein kinase catalytic subunit gamma (PRKACG, P22612); cAMP-dependent protein kinase type I-beta regulatory subunit (PRKAR1B, P31321); cAMP-dependent protein kinase type II-alpha regulatory subunit (PRKAR2A, P13861); Alpha-1A adrenergic receptor (ADRA1A, P35348); Sodium-dependent noradrenaline transporter (SLC6A2, P23975); Synaptic vesicular amine transporter (SLC18A2, Q05940); Voltage-dependent calcium channel subunit alpha-2/delta-1 (CACNA2D1, P54289); Voltage-dependent calcium channel subunit alpha-2/delta-2 (CACNA2D2, Q9NY47); Voltage-dependent N-type calcium channel subunit alpha-1B (CACNA1B, Q00975); Dopamine beta-hydroxylase (DBH, P09172); Aromatic-L-amino-acid decarboxylase (DDC, P20711); Tyrosine 3-monooxygenase (TH, P07101); Guanine nucleotide-binding protein G(s) subunit alpha isoforms short (GNAS, P63092)

## Compounds and other labels in the diagram
Activation; Adenosine triphosphate; Ascorbic acid; Calcium; Carbon dioxide; Copper; Dehydroascorbic acid; Dopamine; Duloxetine; Guanosine triphosphate; Inhibition; L-Dopa; L-Tyrosine; Magnesium; Norepinephrine; Oxygen; Pyridoxal 5'-phosphate; Pyrophosphate; Pyrroloquinoline quinone; Water

## Summary
Duloxetine is a serotonin norepinephrine reuptake inhibitor used to treat generalized anxiety disorder, neuropathic pain, osteoarthritis, and stress incontinence. It blocks both sodium dependent serotonin and sodium dependent norepinephrine transporters from removing serotonin and norepinephrine respectively from the synaptic cleft. This allows an accumulation of the neurotransmitters to stimulate their receptors repeatedly increasing the signal of the receptors. In depressed individuals, serotonin and norepinephrine stimulation is low so an increase in serotonin and norepinephrine in the synapses can increase the stimulation of these receptors. The receptors that are being stimulated are 5-HT 2A, 2B, and 2C serotonin receptors and alpha 1 and beta 1 adrenergic receptors. Stimulation of the 2A, 2B and 3C receptor can increase cognitive abilities like learning, appetite, memory, mood and sleep. Sensitization of alpha A1 and beta B1 adrenergic receptors also improve cognitive function, fatigue, sleep and the immune system. In addition to its general SNRI properties, duloxetine also increases dopamine levels, specifically in the prefrontal cortex. Due to the involvement of the prefrontal cortex in depression, the actions of duloxetine in this region also contribute to its efficacy in the treatment of depression. However, the mechanism of action does not involve the inhibition of dopamine transporters. The mechanism of action behind the increase in dopamine levels involves the inhibition of norepinephrine transporters. These transporters have a significant affinity for dopamine, resulting in the transporter’s ability to act on both dopamine and norepinephrine. Therefore, inhibition of norepinephrine transporters can lead to an increase in dopamine. This increase in dopamine specifically occurs in the prefrontal cortex, where dopamine transporters are scarce, and reuptake relies more heavily on norepinephrine transporters. Duloxetine has no significant activity for muscarinic, cholinergic, alpha2-adrenergic, or H1 histaminergic receptors

## References
PMID 29126136, PMID 31747213, PMID 10490716, PMID 15164053, PMID 3443096, PMID 2590185, PMID 1612608, PMID 1540578, PMID 2887169, PMID 2882428, PMID 2888085